Pathway: Phosphotransferase system (PTS) - Rhizobium hidalgonense
KEGG pathway rhid02060
Organism: Rhizobium hidalgonense (Prokaryotes > Bacteria > Alphaproteobacteria > Rhizobium)
Projected from a reference pathway through KEGG orthologs, so not all of it need apply to this organism.
Class: Environmental Information Processing > Membrane transport

[Interactions and regulation (reference wiring, genes placed by orthology)]
FFM81_008565 [ptsI] activates FFM81_008570 [ptsH]/FFM81_020970 [ptsH] by phosphorylation.
FFM81_008570 [ptsH]/FFM81_020970 [ptsH] activates FFM81_020965 [manXa] by phosphorylation.
FFM81_020965 [manXa] is linked to D-Mannose 6-phosphate (relation type not given).
D-Mannose is linked to FFM81_020965 [manXa] (relation type not given).
Nitrogen is linked to ptsN/FFM81_021210 [ptsN]/FFM81_000005 [ptsN] (relation type not given).

[Genes]
FFM81_008565: phosphoenolpyruvate--protein phosphotransferase [K08483; EC 2.7.3.9]
FFM81_008570: HPr family phosphocarrier protein [K02784]
FFM81_020970: HPr family phosphocarrier protein [K02784]
FFM81_020965: PTS sugar transporter subunit IIA [K02793; EC 2.7.1.191]
ptsP (FFM81_002130): phosphoenolpyruvate--protein phosphotransferase [K08484; EC 2.7.3.9]
FFM81_021210: PTS sugar transporter subunit IIA [K02806; EC 2.7.1.-]
ptsN (FFM81_019025): PTS IIA-like nitrogen regulatory protein PtsN [K02806; EC 2.7.1.-]
FFM81_000005: PTS sugar transporter subunit IIA [K02806; EC 2.7.1.-]
